5-phospho-alpha-D-ribose 1-diphosphate biosynthesis in Desulfuribacillus alkaliarsenatis

Class: Metabolic intermediate biosynthesis. Proteins placed by automatic annotation (unreviewed entries).

Sub-pathway: 5-phospho-alpha-D-ribose 1-diphosphate from D-ribose 5-phosphate (route I)
Step 1 of 1: ribose-phosphate diphosphokinase (EC 2.7.6.1). Genes: prs (BHF68_11695, A0A1E5FYV4)
  D-ribose 5-phosphate + ATP = 5-phospho-alpha-D-ribose 1-diphosphate + AMP + H(+) [RHEA:15609]

Not placed at a step:
Member: phosphopentomutase (EC 5.4.2.7). Genes: deoB (BHF68_02015, A0A1E5G6V2)
  2-deoxy-alpha-D-ribose 1-phosphate = 2-deoxy-D-ribose 5-phosphate [RHEA:27658]
  alpha-D-ribose 1-phosphate = D-ribose 5-phosphate [RHEA:18793]
